DTTP biosynthesis in Agromyces binzhouensis

Class: Pyrimidine metabolism. Proteins placed by automatic annotation (unreviewed entries).

Member: thymidylate synthase (EC 2.1.1.45). Genes: thyA (ESO86_09675, A0A4Q2JH49)
  dUMP + (6R)-5,10-methylene-5,6,7,8-tetrahydrofolate = 7,8-dihydrofolate + dTMP [RHEA:12104]
